Gut microbiome atlas model msp_0528: Pyruvate metabolism
Organism: unclassified Parabacteroides (metagenomic species pangenome msp_0528)
14 reactions.
The model file names no subsystems; reactions are grouped by the subsystem or pathway that their identifiers have in BiGG, VMH, KEGG or MetaCyc, so a group may be only a fragment of its pathway.

1. (S)-Malate:NADP+ oxidoreductase(oxaloacetate-decarboxylating), EC 1.1.1.38, 1.1.1.39, 1.1.1.40, 4.1.1.3
   NAD + L-Malate ⇌ NADH + CO2 + Pyruvate  (cytosol)

2. ATP:pyruvate,water phosphotransferase, EC 2.7.9.2
   H2O + ATP + Pyruvate → Phosphate + AMP + Phosphoenolpyruvate + H+  (cytosol)

3. ATP:pyruvate,orthophosphate phosphotransferase, EC 2.7.9.1
   PPi + AMP + Phosphoenolpyruvate → ATP + Phosphate + Pyruvate + H+  (cytosol)

4. Acetyl-CoA:formate C-acetyltransferase, EC 2.3.1.54
   CoA + Pyruvate → Acetyl-CoA + Formate  (cytosol)

5. Acetyl-CoA hydrolase, EC 3.1.2.1
   H2O + Acetyl-CoA → CoA + Acetate + H+  (cytosol)

6. (S)-Malate:NADP+ oxidoreductase(oxaloacetate-decarboxylating), EC 1.1.1.38, 1.1.1.39, 1.1.1.40, 4.1.1.3
   NADP + L-Malate ⇌ NADPH + CO2 + Pyruvate  (cytosol)

7. NTP:pyruvate O2-phosphotransferase, EC 2.7.1.40
   Phosphoenolpyruvate + NDP → Pyruvate + NTP  (cytosol)

8. Oxaloacetate carboxy-lyase, EC 4.1.1.3
   Oxaloacetate + H+ → CO2 + Pyruvate  (cytosol)

9. Acetyl adenylate:CoA ligase (AMP-forming), EC 6.2.1.1
   CoA + Acetyl adenylate → AMP + Acetyl-CoA  (cytosol)

10. Acetate:CoA ligase (AMP-forming), EC 6.2.1.1
   PPi + Acetyl adenylate → ATP + Acetate + H+  (cytosol)

11. (S)-lactaldehyde:NAD+ oxidoreductase, EC 1.2.1.21, 1.2.1.22
   H2O + NAD + L-Lactaldehyde → NADH + 2 H+ + L-Lactate  (cytosol)

12. S-(2-Hydroxyacyl)glutathione hydrolase, EC 3.1.2.6
   H2O + (R)-S-Lactoylglutathione → GSH + H+ + D-Lactate  (cytosol)

13. (R)-S-Lactoylglutathione methylglyoxal-lyase (isomerizing), EC 4.4.1.5
   (R)-S-Lactoylglutathione → GSH + 2-Oxopropanal  (cytosol)

14. Pyruvaldehyde:NAD+ oxidoreductase, EC 1.2.1.22, 1.2.1.23
   H2O + NAD + 2-Oxopropanal → NADH + Pyruvate + 2 H+  (cytosol)